A KEGG organism pathway
Organism: Thiomicrolovo subterrani (Prokaryotes > Bacteria > Campylobacterota > Thiomicrolovo)
Derived from the reference map by orthology, which does not show that the pathway is active here.
Only part of this genome's gene assignments is listed here.

Reactions
* dTDP-glucose => dTDP-4-oxo-6-deoxy-D-glucose. dTDP-glucose <=> dTDP-4-oxo-6-deoxy-D-glucose + H2O (R06513, EC 4.2.1.46). Catalysed by dTDP-glucose 4,6-dehydratase: rfbB (WCX49_11330).

The pathway described above: Polyketide sugar unit biosynthesis - Thiomicrolovo subterrani
KEGG pathway tsub00523
Class: Metabolism > Metabolism of terpenoids and polyketides
